One subsystem of EMBL GEMs Haliscomenobacter hydrossis DSM 1100, a genome-scale metabolic model of Haliscomenobacter hydrossis DSM 1100: 14 reactions and 10 genes.
The model file names no subsystems; reactions are grouped by the subsystem or pathway that their identifiers have in BiGG, VMH, KEGG or MetaCyc, so a group may be only a fragment of its pathway.

reaction | equation | compartment | EC | gene rule | PMID
Tetrahydrodipicolinate acetyltransferase | Acetyl-CoA + H2O + 2,3,4,5-Tetrahydrodipicolinate -> CoA + N Acetyl L 2 amino 6 oxopimelate | cytosol | 2.3.1.-, 2.3.1.89 | WP_013765176.1 | -
Acetyl L L diaminopimelate aminotransferase | L-Glutamate + N Acetyl L 2 amino 6 oxopimelate -> 2-Oxoglutarate + N6 Acetyl LL 2 6 diaminopimelate | cytosol | - | - | -
N6 acetyl LL 2 6 diaminoheptanedioate amidohydrolase | H2O + N6 Acetyl LL 2 6 diaminopimelate <-> LL-2,6-Diaminoheptanedioate + Acetate | cytosol | - | WP_013763638.1 | -
Gamma glutamyltransferase | Reduced glutathione + H2O <-> Cys-Gly + L-Glutamate | extracellular space | 3.4.19, 3.4.19.13 | WP_013766384.1 | -
Imidazole glycerol 3 phosphate synthase | L-Glutamine + 5-[(5-phospho-1-deoxyribulos-1-ylamino)methylideneamino]-1-(5-phosphoribosyl)imidazole-4-carboxamide -> 5-Amino-1-(5-Phospho-D-ribosyl)imidazole-4-carboxamide + D-erythro-1-(Imidazol-4-yl)glycerol 3-phosphate + L-Glutamate + 2 H+ | cytosol | 2.4.2.-, 4.1.3.-, 4.3.2. | WP_013765820.1 | -
Histidinol phosphate transaminase | L-Glutamate + 3-(Imidazol-4-yl)-2-oxopropyl phosphate -> 2-Oxoglutarate + H+ + L-Histidinol phosphate | cytosol | 2.6.1.9 | WP_013767374.1 | -
Imidazolonepropionase | H2O + 4-Imidazolone-5-propanoate -> N-Formimidoyl-L-glutamate | cytosol | 3.5.2, 3.5.2.7 | WP_013765385.1 | -
Methylmalonate semialdehyde dehydrogenase  acylating | CoA + NAD+ + S Methylmalonate semialdehyde -> CO2 + NADH + Propanoyl-CoA | cytosol | - | - | -
Ornithine carbamoyltransferase | Carbamoyl phosphate + L Ornithine <-> L-Citrulline + H+ + Phosphate | cytosol | 2.1.3.3 | WP_013766578.1 | -
5 deoxyribos 5 ylhomocysteinase | H2O + S-Ribosyl-L-homocysteine -> L-Homocysteine + D-Ribose | cytosol | 4.4.1.21 | - | -
Tryptophanase  L cysteine | L-Cysteine + H2O -> H+ + Hydrogen sulfide + Ammonium + Pyruvate | cytosol | 4.4.1.1, 4.4.1.28, 4.4.1.8 | WP_013766699.1 | -
2 keto 4 methylthiobutyrate transamination | L-Aspartate + 2-keto-4-methylthiobutyrate -> L-Methionine + Oxaloacetate | cytosol | - | WP_044234540.1 | -
L methionine S oxide reductase  H2O2 | Hydrogen peroxide + L-Methionine -> H2O + L Methionine S oxide | cytosol | - | WP_013768306.1 | -
L methionine S oxide reductase  trdrd | Reduced thioredoxin + L Methionine S oxide -> H2O + L-Methionine + Oxidized thioredoxin | cytosol | 1.8.4.13, 1.8.4.14 | WP_013768306.1 | -

Subsystem: Amino acids and related molecules